Protein lipoylation via endogenous pathway in Oceanibaculum pacificum

Class: Protein modification. Proteins placed by automatic annotation (unreviewed entries).

Sub-pathway: protein N(6)-(lipoyl)lysine from octanoyl-[acyl-carrier-protein]
Step 1 of 2: lipoyl(octanoyl) transferase (EC 2.3.1.181). Genes: lipB (AUP43_14890, A0A154VA58)
  octanoyl-[ACP] + L-lysyl-[protein] = N(6)-octanoyl-L-lysyl-[protein] + holo-[ACP] + H(+) [RHEA:17665]
Step 2 of 2: lipoyl synthase (EC 2.8.1.8). Genes: lipA (AUP43_01115, A0A154W8F0)
  [[Fe-S] cluster scaffold protein carrying a second [4Fe-4S](2+) cluster] + N(6)-octanoyl-L-lysyl-[protein] + 2 oxidized [2Fe-2S]-[ferredoxin] + 2 S-adenosyl-L-methionine + 4 H(+) = [[Fe-S] cluster scaffold protein] + N(6)-[(R)-dihydrolipoyl]-L-lysyl-[protein] + 4 Fe(3+) + 2 hydrogen sulfide + 2 5'-deoxyadenosine + 2 L-methionine + 2 reduced [2Fe-2S]-[ferredoxin] [RHEA:16585]
